Sphingolipid metabolism in Aspergillus taichungensis

Class: Lipid metabolism. Proteins placed by automatic annotation (unreviewed entries).

Member: sphingolipid 4-desaturase (EC 1.14.19.17). Genes: BDW42DRAFT_137517 (A0A2J5HP48)
  an N-acylsphinganine + 2 Fe(II)-[cytochrome b5] + O2 + 2 H(+) = an N-acylsphing-4-enine + 2 Fe(III)-[cytochrome b5] + 2 H2O [RHEA:46544]
Other members. Genes: BDW42DRAFT_106822 (A0A2J5HTR8), BDW42DRAFT_185360 (A0A2J5HW58)
